Gut microbiome atlas model msp_0302: Ubiquinone and other terpenoid-quinone biosynthesis
Organism: unclassified Clostridiales 2 (metagenomic species pangenome msp_0302)
7 reactions.
The model file names no subsystems; reactions are grouped by the subsystem or pathway that their identifiers have in BiGG, VMH, KEGG or MetaCyc, so a group may be only a fragment of its pathway.

reaction | equation | compartment | EC | gene rule | PMID
L-Tyrosine:2-oxoglutarate aminotransferase | 2-Oxoglutarate + L-Tyrosine <-> L-Glutamate + p-hydroxyphenylpyruvate | cytosol | 2.6.1.1, 2.6.1.1, 2.6.1.9, 2.6.1.5, 2.6.1.57, 2.6.1.9 | - | -
rxn03397 | S-Adenosyl-L-methionine + 2-Octaprenyl-6-methoxy-1,4-benzoquinone -> S-Adenosyl-homocysteine + H+ + 2-Octaprenyl-3-methyl-6-methoxy-1,4-benzoquinone | cytosol | 2.1.1.- | - | -
rxn04674 | S-Adenosyl-L-methionine + Demethylphylloquinone -> S-Adenosyl-homocysteine + H+ + Vitamin K1 | cytosol | 2.1.1.- | - | -
s-adenosylmethione:2-demethylmenaquinol methyltransferase | S-Adenosyl-L-methionine + H+ + 2dmmq7 -> S-Adenosyl-homocysteine + mql7 | cytosol | 2.1.1.- | - | -
2-succinyl-5-enolpyruvyl-6-hydroxy-3-cyclohexene-1-carboxylate | 2-Oxoglutarate + H+ + Isochorismate -> CO2 + 2-Succinyl-5-enolpyruvyl-6-hydroxy-3-cyclohexene-1-carboxylate | cytosol | 2.2.1.9 | - | -
2-succinyl-6-hydroxy-2,4-cyclohexadiene-1-carboxylate synthase | 2-Succinyl-5-enolpyruvyl-6-hydroxy-3-cyclohexene-1-carboxylate -> Pyruvate + SHCHC | cytosol | 4.2.99.20 | - | -
O-succinylbenzoate-CoA synthase | SHCHC -> H2O + Succinylbenzoate | cytosol | 4.2.1.-, 4.2.1.113 | - | -